Organism: Methyloceanibacter caenitepidi Gela4, genome GCF_000828475.1 (Alphaproteobacteria); 9 of 11 orthologous groups of one pathway present.

- PrsA, Phosphoribosylpyrophosphate synthetase (COG0462; EC 2.7.6.1): GL4_RS13085 (WP_045368177.1, 310 aa)
- HisG, ATP phosphoribosyltransferase (COG0040; EC 2.4.2.17): GL4_RS04540 (WP_045365044.1, 233 aa)
- HisI2, Phosphoribosyl-ATP pyrophosphohydrolase (COG0140; EC 3.6.1.31): GL4_RS01465 (WP_045363748.1, 105 aa)
- HisI1, Phosphoribosyl-AMP cyclohydrolase (COG0139; EC 3.5.4.19): GL4_RS11530 (WP_045367688.1, 158 aa)
- HisA, Phosphoribosylformimino-5-aminoimidazole carboxamide ribonucleotide (ProFAR) isomerase (COG0106; EC 5.3.1.16): GL4_RS01480 (WP_045363757.1, 252 aa)
- HisF, Imidazole glycerol-phosphate, synthase subunit (COG0107; EC 4.3.2.10): GL4_RS01470 (WP_045363751.1, 258 aa)
- HisH, Imidazole glycerol-phosphate synthase, glutamine amidotransferase subunit (COG0118; EC 4.3.2.10): GL4_RS01485 (WP_045363760.1, 216 aa)
- HisB2, Imidazole glycerol-phosphate dehydratase (COG0131; EC 4.2.1.19): GL4_RS01495 (WP_045363763.1, 210 aa)
- HisD, Histidinol dehydrogenase (COG0141; EC 1.1.1.23): GL4_RS04350 (WP_045364956.1, 432 aa)
Not found in this genome: HisB1/GmhB (COG0241), HIS2 (COG1387)

Pathway or system: Histidine biosynthesis.
